EMBL GEMs Methylomicrobium alcaliphilum 20Z: NAD Metabolism
Organism: Methylomicrobium alcaliphilum 20Z
5 reactions and 4 genes.
The model file names no subsystems; reactions are grouped by the subsystem or pathway that their identifiers have in BiGG, VMH, KEGG or MetaCyc, so a group may be only a fragment of its pathway.

1. Nicotinate-mononucleotide adenylyltransferase, EC 6.3.5.1
   ATP + Deamino-NAD+ + L-Glutamine + H2O → AMP + L-Glutamate + H+ + NAD+ + Diphosphate  (cytosol)
   Genes: WP_014147371.1

2. Nicotinamide ribonucleotide phosphohydrolase, EC 3.1.3.5
   H2O + NMN → Phosphate + N Ribosylnicotinamide C11H15N2O5  (cytosol)
   Genes: WP_014149406.1 or WP_014149713.1 or WP_014149815.1

3. Purine nucleoside phosphorylase, EC 2.4.2.1
   Phosphate + N Ribosylnicotinamide C11H15N2O5 ⇌ H+ + Nicotinamide + Alpha-D-Ribose 1-phosphate  (cytosol)

4. Nicotinate D-ribonucleotide synthase (ATP), EC 2.7.1.173
   ATP + Nicotinate D-ribonucleoside → ADP + H+ + Nicotinate D-ribonucleotide  (cytosol)
   Genes: WP_014149406.1 or WP_014149713.1 or WP_014149815.1

5. 5'-nucleotidase, EC 3.1.3.5
   H2O + Nicotinate D-ribonucleotide → Phosphate + Nicotinate D-ribonucleoside  (cytosol)

Genes: WP_014147371.1, WP_014149406.1, WP_014149713.1, WP_014149815.1